Lipid A biosynthesis in Thalassovita gelatinovora NEB572

Genome GCF_012295595.1 (Alphaproteobacteria); 9 of 9 orthologous groups present.

- LpxA, Acyl-[acyl carrier protein]--UDP-N-acetylglucosamine O-acyltransferase (COG1043; EC 2.3.1.129): HFZ77_RS00345 (WP_058264358.1, 261 aa)
- LpxC, UDP-3-O-acyl-N-acetylglucosamine deacetylase (COG0774; EC 3.5.1.108): HFZ77_RS05330 (WP_058263196.1, 306 aa)
- LpxD, UDP-3-O-[3-hydroxymyristoyl] glucosamine N-acyltransferase (COG1044; EC 2.3.1.191): HFZ77_RS02635 (WP_058261111.1, 363 aa)
- LpxB, Lipid A disaccharide synthetase (COG0763; EC 2.4.1.182): HFZ77_RS00355 (WP_058264474.1, 389 aa)
- LpxK, Tetraacyldisaccharide-1-P 4'-kinase (Lipid A 4'-kinase) (COG1663; EC 2.7.1.130): HFZ77_RS10805 (WP_058261452.1, 331 aa)
- KdsA, 3-deoxy-D-manno-octulosonic acid (KDO) 8-phosphate synthase (COG2877; EC 2.5.1.55): HFZ77_RS19085 (WP_175473945.1, 278 aa)
- KdsB, CMP-2-keto-3-deoxyoctulosonic acid synthetase (COG1212; EC 2.7.7.38): HFZ77_RS19090 (WP_074647171.1, 263 aa)
- KdtA, 3-deoxy-D-manno-octulosonic-acid transferase (COG1519; EC 2.4.99.12;EC 2.4.99.13): HFZ77_RS04865 (WP_158509081.1, 416 aa), HFZ77_RS10800 (WP_058261451.1, 405 aa)
- LpxP, Palmitoleoyl-ACP: Kdo2-lipid-IV acyltransferase (COG1560; EC 2.3.1.242): HFZ77_RS01525 (WP_233487404.1, 275 aa)
